Methylamine degradation in Rothia aeria F0474

Class: One-carbon metabolism. Proteins placed by automatic annotation (unreviewed entries).

Other members. Genes: HMPREF1324_2254 (I0USV5)
